FMN biosynthesis in Spirosoma telluris

Class: Cofactor biosynthesis. Proteins placed by automatic annotation (unreviewed entries).

Sub-pathway: FMN from riboflavin (ATP route)
Step 1 of 1: riboflavin kinase (EC 2.7.1.26); FAD synthase (EC 2.7.7.2). Genes: HMF3257_34885 (A0A327NRK6)
  riboflavin + ATP = FMN + ADP + H(+) [RHEA:14357]
  FMN + ATP + H(+) = FAD + diphosphate [RHEA:17237]
